CTP biosynthesis via de novo pathway in Microcebus murinus

Class: Pyrimidine metabolism. Proteins placed by automatic annotation (unreviewed entries).

Sub-pathway: CTP from UDP
Step 2 of 2: CTP synthase (glutamine hydrolyzing) (EC 6.3.4.2). Genes: CTPS1 (A0A8B7EAM0), CTPS2 (A0A8B7HSJ8)
  UTP + L-glutamine + ATP + H2O = CTP + L-glutamate + ADP + phosphate + 2 H(+) [RHEA:26426]
